MapMan bin: Solute transport > carrier-mediated transport > APC superfamily > AAAP family > proline transporter (ProT)
Species: Phyllostachys edulis
Database: MapMan bin assignment (PLAZA 5.0)
Identifier: 24.2.3.4.3
Parent bin: Solute transport > carrier-mediated transport > APC superfamily > AAAP family

Genes assigned to this bin (3):
- PH02Gene13592
- PH02Gene26910
- PH02Gene23796
